# Protein homeostasis > ubiquitin-proteasome system > ubiquitin-fold protein conjugation > SUMO conjugation (sumoylation) > SUMO conjugation E2 enzyme (SCE1)

Organism: Zoysia japonica ssp. nagirizaki
Source: MapMan bin assignment (PLAZA 5.0)

Genes assigned to this bin (1):
- Zjn_sc00053.1.g00680.1.sm.mkhc

Identifier: 19.2.2.2.3
Parent bin: Protein homeostasis > ubiquitin-proteasome system > ubiquitin-fold protein conjugation > SUMO conjugation (sumoylation)
